Organism: Cucumis sativus L.
Source: MapMan bin assignment (PLAZA 5.0)

Genes assigned to this bin (53):
CsaV3_5G029950, CsaV3_4G005470, CsaV3_3G019270, CsaV3_7G027650, CsaV3_3G001310, CsaV3_5G035190, CsaV3_6G037310, CsaV3_1G006310, CsaV3_2G004160, CsaV3_3G000600, CsaV3_4G035230, CsaV3_3G015850, CsaV3_7G000510, CsaV3_3G037090, CsaV3_4G009880, CsaV3_6G013120, CsaV3_7G003290, CsaV3_2G014980, CsaV3_5G033640, CsaV3_4G001220, CsaV3_1G041950, CsaV3_6G044300, CsaV3_2G016100, CsaV3_6G005170, CsaV3_1G019640,
CsaV3_2G025950, CsaV3_5G010910, CsaV3_2G034600, CsaV3_6G015030, CsaV3_4G028620, CsaV3_2G029010, CsaV3_7G008500, CsaV3_2G026630, CsaV3_7G025120, CsaV3_4G033330, CsaV3_3G048810, CsaV3_6G046670, CsaV3_6G046080, CsaV3_2G031180, CsaV3_3G037220, CsaV3_3G039880, CsaV3_3G015960, CsaV3_3G008360, CsaV3_6G005320, CsaV3_6G004560, CsaV3_1G039550, CsaV3_3G045480, CsaV3_7G029950, CsaV3_7G000980, CsaV3_7G000520,
CsaV3_4G037700, CsaV3_5G018860, CsaV3_5G038820

MapMan bin: RNA biosynthesis > transcriptional regulation > bZIP  transcription factor superfamily > transcription factor (bZIP)
Identifier: 15.5.4.1
Parent bin: RNA biosynthesis > transcriptional regulation > bZIP  transcription factor superfamily
